Protoheme biosynthesis in Gillisella terrae

Class: Porphyrin-containing compound metabolism. Proteins placed by automatic annotation (unreviewed entries).

Sub-pathway: protoheme from protoporphyrin-IX
Step 1 of 1: protoporphyrin ferrochelatase (EC 4.98.1.1); coproporphyrin ferrochelatase (EC 4.99.1.9). Genes: hemH (E6C51_18590, A0A4S3ZP70)
  heme b + 2 H(+) = protoporphyrin IX + Fe(2+) [RHEA:22584]
  Fe-coproporphyrin III + 2 H(+) = coproporphyrin III + Fe(2+) [RHEA:49572]
